L-arginine biosynthesis in Haloquadratum walsbyi DSM 16790

Class: Amino-acid biosynthesis. Proteins placed by automatic annotation (unreviewed entries).

Sub-pathway: carbamoyl phosphate from bicarbonate
Step 1 of 1: carbamoyl-phosphate synthase (glutamine-hydrolyzing) (EC 6.3.5.5). Genes: carA (HQ_2774A, Q18GL5)
  hydrogencarbonate + L-glutamine + 2 ATP + H2O = carbamoyl phosphate + L-glutamate + 2 ADP + phosphate + 2 H(+) [RHEA:18633]
  L-glutamine + H2O = L-glutamate + NH4(+) [RHEA:15889]
Step 1 of 1: carbamoyl-phosphate synthase (glutamine-hydrolyzing) (EC 6.3.5.5); carbamoyl-phosphate synthase (ammonia) (EC 6.3.4.16). Genes: carB (HQ_3311A, Q18F53)
  hydrogencarbonate + L-glutamine + 2 ATP + H2O = carbamoyl phosphate + L-glutamate + 2 ADP + phosphate + 2 H(+) [RHEA:18633]
  hydrogencarbonate + NH4(+) + 2 ATP = carbamoyl phosphate + 2 ADP + phosphate + 2 H(+) [RHEA:18029]

Sub-pathway: L-arginine from L-ornithine and carbamoyl phosphate
Step 3 of 3: argininosuccinate lyase (EC 4.3.2.1). Genes: argH (HQ_3712A, Q18E35)
  2-(N(omega)-L-arginino)succinate = fumarate + L-arginine [RHEA:24020]

Not placed at a step:
Member: [amino-group carrier protein]-L-glutamate 6-kinase (EC 2.7.2.19); [amino-group carrier protein]-L-2-aminoadipate 6-kinase (EC 2.7.2.17). Genes: argB (HQ_3716A, Q18E31)
  [amino-group carrier protein]-C-terminal-gamma-(L-glutamyl)-L-glutamate + ATP = [amino-group carrier protein]-C-terminal-gamma-(5-phospho-L-glutamyl)-L-glutamate + ADP [RHEA:52632]
  [amino-group carrier protein]-C-terminal-N-(1,4-dicarboxybutan-1-yl)-L-glutamine + ATP = [amino-group carrier protein]-C-terminal-N-(1-carboxy-5-phosphooxy-5-oxopentan-1-yl)-L-glutamine + ADP [RHEA:41944]
Member: [amino-group carrier protein]-gamma-(L-ornithyl)-L-glutamate aminotransferase (EC 2.6.1.124); [amino group carrier protein]-gamma-(L-lysyl)-L-glutamate aminotransferase (EC 2.6.1.118). Genes: argD (HQ_3717A, Q18E30)
  [amino-group carrier protein]-C-terminal-gamma-(L-ornithyl)-L-glutamate + 2-oxoglutarate = [amino-group carrier protein]-C-terminal-gamma-(L-glutamyl-5-semialdehyde)-L-glutamate + L-glutamate [RHEA:52672]
  [amino-group carrier protein]-C-terminal-gamma-(L-lysyl)-L-glutamate + 2-oxoglutarate = [amino-group carrier protein]-C-terminal-N-(1-carboxy-5-oxopentan-1-yl)-L-glutamine + L-glutamate [RHEA:41952]
Member: [amino group carrier protein]-ornithine hydrolase (EC 3.5.1.132); [amino group carrier protein]-lysine hydrolase (EC 3.5.1.130). Genes: argE2 (HQ_3718A, Q18E29)
  [amino-group carrier protein]-C-terminal-gamma-(L-ornithyl)-L-glutamate + H2O = [amino-group carrier protein]-C-terminal-L-glutamate + L-ornithine [RHEA:52676]
  [amino-group carrier protein]-C-terminal-gamma-(L-lysyl)-L-glutamate + H2O = [amino-group carrier protein]-C-terminal-L-glutamate + L-lysine [RHEA:48684]
